# Gng12
Organism: Mus musculus (translated from human by orthology)
Evidence: text mining, prediction, high-throughput screens or automatic expansion of pathway diagrams; not curated as such by hand
Identifier: Q9DAS9
Protein name: Guanine nucleotide-binding protein G(I)/G(S)/G(O) subunit gamma-12

Text-mined or predicted regulation:
1. Tp53 (Cellular tumor antigen p53) regulates transcription of Gng12 [PAZAR, DoRothEA confidence D; PMID 21394211]
2. Transcription factors without a cited paper, each regulates transcription of Gng12: Cebpa, Ctcf, Egr1, Fos, Foxa1, Gata3, Hnf4a, Mitf, Sox2, Tal1, Znf263 [PAZAR, DoRothEA confidence D]; Cebpg, Hes1, Nr1h2, Six2 [ReMap, DoRothEA confidence D]; Gata2 [ENCODE-proximal, PAZAR, DoRothEA confidence D]; Klf3 [ARACNe-GTEx, ReMap, DoRothEA confidence C]; Stat1 [JASPAR, PAZAR, DoRothEA confidence C]; Tfap2c [HOCOMOCO, PAZAR, DoRothEA confidence C]